Organism: Utricularia gibba
Source: MapMan bin assignment (PLAZA 5.0)

Genes assigned to this bin (1):
- unitig_0.g2226

MapMan bin: Photosynthesis > photophosphorylation > photosystem I > assembly and maintenance > assembly factor (PPD1)
Identifier: 1.1.4.3.2
Parent bin: Photosynthesis > photophosphorylation > photosystem I > assembly and maintenance
